Purine biosynthesis in Roseococcus microcysteis NIBR12

Genome GCF_014764365.1 (Alphaproteobacteria); 13 of 20 orthologous groups present.

- PurF, Glutamine phosphoribosylpyrophosphate amidotransferase (COG0034; EC 2.4.2.14): ICW72_RS14250 (WP_223880597.1, 491 aa)
  5-phospho-beta-D-ribosylamine + L-glutamate + diphosphate = 5-phospho-alpha-D-ribose 1-diphosphate + L-glutamine + H2O
- PurN, Folate-dependent phosphoribosylglycinamide formyltransferase (COG0299; EC 2.1.2.2): ICW72_RS18120 (WP_191083949.1, 226 aa)
  N(1)-(5-phospho-beta-D-ribosyl)glycinamide + (6R)-10-formyltetrahydrofolate = N(2)-formyl-N(1)-(5-phospho-beta-D-ribosyl)glycinamide + (6S)-5,6,7,8-tetrahydrofolate + H(+)
- PurL1, Phosphoribosylformylglycinamidine (FGAM) synthase, synthetase domain (COG0046; EC 6.3.5.3): ICW72_RS05740 (WP_191085338.1, 730 aa)
  N(2)-formyl-N(1)-(5-phospho-beta-D-ribosyl)glycinamide + L-glutamine + ATP + H2O = 2-formamido-N(1)-(5-O-phospho-beta-D-ribosyl)acetamidine + L-glutamate + ADP + phosphate + H(+)
- PurL2, Phosphoribosylformylglycinamidine (FGAM) synthase, glutamine amidotransferase domain (COG0047; EC 6.3.5.3): ICW72_RS05755 (WP_191085341.1, 223 aa)
  N(2)-formyl-N(1)-(5-phospho-beta-D-ribosyl)glycinamide + L-glutamine + ATP + H2O = 2-formamido-N(1)-(5-O-phospho-beta-D-ribosyl)acetamidine + L-glutamate + ADP + phosphate + H(+)
- PurS, Phosphoribosylformylglycinamidine (FGAM) synthase, PurS subunit (COG1828; EC 6.3.5.3): ICW72_RS05770 (WP_191085344.1, 80 aa)
  N(2)-formyl-N(1)-(5-phospho-beta-D-ribosyl)glycinamide + L-glutamine + ATP + H2O = 2-formamido-N(1)-(5-O-phospho-beta-D-ribosyl)acetamidine + L-glutamate + ADP + phosphate + H(+)
- PurM, Phosphoribosylaminoimidazole (AIR) synthetase (COG0150; EC 6.3.3.1): ICW72_RS18115 (WP_269749860.1, 360 aa)
  2-formamido-N(1)-(5-O-phospho-beta-D-ribosyl)acetamidine + ATP = 5-amino-1-(5-phospho-beta-D-ribosyl)imidazole + ADP + phosphate + H(+)
- PurE, Phosphoribosylcarboxyaminoimidazole (NCAIR) mutase (COG0041; EC 5.4.99.18): ICW72_RS09260 (WP_191086202.1, 151 aa)
  5-carboxyamino-1-(5-phospho-D-ribosyl)imidazole + H(+) = 5-amino-1-(5-phospho-D-ribosyl)imidazole-4-carboxylate
- PurC, Phosphoribosylaminoimidazole-succinocarboxamide (SAICAR) synthase (COG0152; EC 6.3.2.6): ICW72_RS05775 (WP_191085345.1, 254 aa)
  5-amino-1-(5-phospho-D-ribosyl)imidazole-4-carboxylate + L-aspartate + ATP = (2S)-2-[5-amino-1-(5-phospho-beta-D-ribosyl)imidazole-4-carboxamido]succinate + ADP + phosphate + 2 H(+)
- PurB, Adenylosuccinate lyase (COG0015; EC 4.3.2.2): ICW72_RS04080 (WP_191085059.1, 447 aa), ICW72_RS05805 (WP_191085351.1, 443 aa)
  (1) N(6)-(1,2-dicarboxyethyl)-AMP = fumarate + AMP. (2) (2S)-2-[5-amino-1-(5-phospho-beta-D-ribosyl)imidazole-4-carboxamido]succinate = 5-amino-1-(5-phospho-beta-D-ribosyl)imidazole-4-carboxamide + fumarate
- PurH, Phosphoribosylaminoimidazolecarboxamide formyltransferase (AICAR transformylase) (COG0138; EC 2.1.2.3): ICW72_RS16195 (WP_191083654.1, 525 aa)
  (6R)-10-formyltetrahydrofolate + 5-amino-1-(5-phospho-beta-D-ribosyl)imidazole-4-carboxamide = 5-formamido-1-(5-phospho-D-ribosyl)imidazole-4-carboxamide + (6S)-5,6,7,8-tetrahydrofolate
- GuaB, IMP dehydrogenase/GMP reductase (COG0516; EC 1.1.1.205): ICW72_RS02580 (WP_191084798.1, 496 aa)
  IMP + NAD(+) + H2O = XMP + NADH + H(+)
- GuaA1, GMP synthase, glutamine amidotransferase domain (COG0518; EC 6.3.5.2): ICW72_RS02595 (WP_223880770.1, 518 aa)
  XMP + L-glutamine + ATP + H2O = GMP + L-glutamate + AMP + diphosphate + 2 H(+)
- GuaA2, GMP synthase, PP-ATPase domain/subunit (COG0519; EC 6.3.5.2): ICW72_RS02595 (WP_223880770.1, 518 aa)
  XMP + L-glutamine + ATP + H2O = GMP + L-glutamate + AMP + diphosphate + 2 H(+)
Not found in this genome: PurD (COG0151), PurT (COG0027), PurU (COG0788), PurK (COG0026), PurP (COG1759), PurO (COG3363), PurA (COG0104)
